Riboflavin metabolism - Xenopus laevis (African clawed frog)
KEGG pathway xla00740
Organism: Xenopus laevis (African clawed frog) (Eukaryotes > Animals > Amphibians > Anura)
Projected from a reference pathway through KEGG orthologs, so not all of it need apply to this organism.
Class: Metabolism > Metabolism of cofactors and vitamins

Reactions:
Riboflavin => FMN. ATP + Riboflavin <=> ADP + FMN (R00549, EC 2.7.1.26). Catalysed by riboflavin kinase: rfk.S (379356), rfk.L (447276).
FMN => FAD. ATP + FMN <=> Diphosphate + FAD (R00161, EC 2.7.7.2). Catalysed by FAD synthetase: flad1.L (432268).
FMN => Riboflavin. FMN + H2O <=> Riboflavin + Orthophosphate (R00548, EC 3.1.3.2). Catalysed by tartrate-resistant acid phosphatase type 5: acp5.S (432322), acp5.L (444356); low molecular weight phosphotyrosine protein phosphatase: acp1.S (378647), acp1.L (496027); lysosomal acid phosphatase: acp2.S (100158274), acp2.l (444090).
Riboflavin => Reduced riboflavin. Reduced riboflavin + NADP+ <=> Riboflavin + NADPH + H+ (R05707, EC 1.5.1.30). Catalysed by biliverdin reductase / flavin reductase: blvrb.L (443881).
FAD => FMN. FAD + H2O <=> AMP + FMN (R00160, EC 3.6.1.9). Catalysed by ectonucleotide pyrophosphatase/phosphodiesterase family member 1/3: enpp3.L (100462922), enpp1.L (100462923).
FAD => FADH2. FAD + NADPH + H+ <=> FADH2 + NADP+ (R09520, EC 1.5.1.30). Catalysed by biliverdin reductase / flavin reductase: blvrb.L.
